Organism: Beta vulgaris
Source: MapMan bin assignment (PLAZA 5.0)

Genes assigned to this bin (2):
- EL10Ac3g06484
- EL10Ac3g06580

MapMan bin: Protein biosynthesis > ribosome biogenesis > small ribosomal subunit (SSU) > SSU processome > pre-40S ribosomal subunit nuclear assembly > assembly factor (ENP1)
Identifier: 17.1.3.2.1.5
Parent bin: Protein biosynthesis > ribosome biogenesis > small ribosomal subunit (SSU) > SSU processome > pre-40S ribosomal subunit nuclear assembly
